# Acarbose and validamycin biosynthesis - Pseudolactococcus raffinolactis
KEGG pathway lrn00525
Organism: Pseudolactococcus raffinolactis (Prokaryotes > Bacteria > Bacilli > Pseudolactococcus)
Projected from a reference pathway through KEGG orthologs, so not all of it need apply to this organism.
Class: Metabolism > Biosynthesis of other secondary metabolites

## Reactions
  D-Glucose 1-phosphate => dTDP-glucose. dTTP + D-Glucose 1-phosphate <=> Diphosphate + dTDP-glucose (R02328, EC 2.7.7.24). Catalysed by glucose-1-phosphate thymidylyltransferase: rfbA (CMV25_06070).
  dTDP-glucose => dTDP-4-oxo-6-deoxy-D-glucose. dTDP-glucose <=> dTDP-4-oxo-6-deoxy-D-glucose + H2O (R06513, EC 4.2.1.46). Catalysed by dTDP-glucose 4,6-dehydratase: rfbB (CMV25_06080).
